# Gm20604
Organism: Mus musculus (translated from human by orthology)
Evidence: text mining, prediction, high-throughput screens or automatic expansion of pathway diagrams; not curated as such by hand
Identifier: F8WIA3

Text-mined or predicted regulation:
Transcription factors without a cited paper, each regulates transcription of Gm20604: Cebpa, Ets1 [PAZAR, DoRothEA confidence D]